1,6-anhydro-N-acetylmuramate degradation in Parvibaculum lavamentivorans DS-1

Class: Amino-sugar metabolism. Proteins placed by automatic annotation (unreviewed entries).

Member: anhydro-N-acetylmuramic acid kinase (EC 2.7.1.170). Genes: anmK (Plav_3266, A7HY88)
  1,6-anhydro-N-acetyl-beta-muramate + ATP + H2O = N-acetyl-D-muramate 6-phosphate + ADP + H(+) [RHEA:24952]
